Organism: Enteroscipio rubneri. Proteins placed by automatic annotation (unreviewed entries).

Member: phosphatidylglycerol--prolipoprotein diacylglyceryl transferase (EC 2.5.1.145). Genes: lgt (C2L71_10170, A0A2K2U9L0)
  L-cysteinyl-[prolipoprotein] + a 1,2-diacyl-sn-glycero-3-phospho-(1'-sn-glycerol) = an S-1,2-diacyl-sn-glyceryl-L-cysteinyl-[prolipoprotein] + sn-glycerol 1-phosphate + H(+) [RHEA:56712]

Pathway: lipoprotein biosynthesis (diacylglyceryl transfer) (protein modification) in Enteroscipio rubneri.
